A KEGG organism pathway
Organism: Listeria ivanovii subsp. ivanovii PAM 55 (Prokaryotes > Bacteria > Bacilli > Listeria)
Derived from the reference map by orthology, which does not show that the pathway is active here.

Reactions
- Malonyl-CoA + Acyl-carrier protein => Malonyl-[acyl-carrier protein]. Malonyl-CoA + Acyl-carrier protein <=> CoA + Malonyl-[acyl-carrier protein] (R01626, EC 2.3.1.39). Catalysed by [acyl-carrier-protein] S-malonyltransferase: fabD (LIV_1784).
- Apo-[acyl-carrier protein] => Acyl-carrier protein. CoA + Apo-[acyl-carrier protein] <=> Adenosine 3',5'-bisphosphate + Acyl-carrier protein (R01625, EC 2.7.8.7). Catalysed by holo-[acyl-carrier protein] synthase: LIV_0827.

Other genes on the map
- acpA (LIV_1782): Putative acyl carrier protein [K02078]

Name of this pathway: Mycolic acid biosynthesis - Listeria ivanovii subsp. ivanovii PAM 55
KEGG pathway liv00074
Class: Metabolism > Lipid metabolism

Mycolic acids are alpha-alkyl, beta-hydroxy long-chain fatty acids, which are essential components of the cell walls of mycobacteria and related bacteria such as Nocardia and Rhodococcus. The structures of mycolic acids are composed of a meromycolic chain and an alpha-branch. Functional groups and carbon chain lengths vary depending on the genus, species and strain levels of bacteria. Corynebacteria also synthesize mycolic acids, called corynomycolic acids, which are shorter and less modified than mycobacterial mycolic acids. In mycobacteria, the biosynthetic pathway starts with de novo synthesis and elongation of fatty acids by FAS I and FAS II, respectively. FAS II products undergo further elongation, desaturation and modification to produce meromycolic acids, while carboxylation of very-long-chain acyl-CoA further elongated by FAS I yields carboxyacyl-CoA (alpha-branch). Mycolic beta-ketoester formed by condensation of the activated meromycolic chain and the carboxylated acyl chain, upon reduction, leads to the mature mycolate, TMM (trehalose monomycolate). Mycolyltransferase (Ag85) then catalyzes the transfer of a mycolate from TMM to the cell wall arabinogalactan and to other TMMs to form mAGP and TDM (trehalose dimycolate), respectively.
